MapMan bin: Photosynthesis > photophosphorylation > photosystem II > photosynthetic acclimation > non-photochemical quenching (NPQ) > qE/qZ-type quenching > regulatory protein (DLDG1)
Species: Punica granatum
Database: MapMan bin assignment (PLAZA 5.0)
Identifier: 1.1.1.5.3.1.5
Parent bin: Photosynthesis > photophosphorylation > photosystem II > photosynthetic acclimation > non-photochemical quenching (NPQ) > qE/qZ-type quenching

Genes assigned to this bin (1):
- PGR142G1608
